A KEGG organism pathway
Organism: Comamonas odontotermitis (Prokaryotes > Bacteria > Betaproteobacteria > Comamonas)
The steps and any description are KEGG's general ones. This genome's genes are matched to them by orthology.

Reaction sequence 1:
1. Nitrate <=> Nitrite. Nitrite + Acceptor + H2O <=> Nitrate + Reduced acceptor (R00798, EC 1.7.99.-). Catalysed by nitrate reductase / nitrite oxidoreductase, alpha subunit: LAD35_01135; nitrate reductase / nitrite oxidoreductase, beta subunit: narH (LAD35_01140); assimilatory nitrate reductase catalytic subunit: LAD35_12015; nitrate reductase gamma subunit: narI (LAD35_01150).
2. Nitrite => Ammonia. Ammonia + 3 NAD+ + 2 H2O <=> Nitrite + 3 NADH + 3 H+ (R00787, EC 1.7.1.4). Catalysed by nitrite reductase [NAD(P)H] small subunit: nirD (LAD35_12020); nitrite reductase [NAD(P)H] large subunit: nirB (LAD35_12025). Alternatively: Ammonia + 3 NADP+ + 2 H2O <=> Nitrite + 3 NADPH + 3 H+ (R00789, EC 1.7.1.4). Catalysed by nitrite reductase [NAD(P)H] small subunit: nirD; nitrite reductase [NAD(P)H] large subunit: nirB.

Further reactions:
* Nitrate => Nitrite. Nitrate + Hydroquinone <=> Nitrite + Quinone + H2O (R09497, EC 1.7.5.1). Catalysed by nitrate reductase / nitrite oxidoreductase, alpha subunit: LAD35_01135; nitrate reductase / nitrite oxidoreductase, beta subunit: narH; nitrate reductase gamma subunit: narI.
* Ammonia => L-Glutamine. ATP + L-Glutamate + Ammonia <=> ADP + Orthophosphate + L-Glutamine (R00253, EC 6.3.1.2). Catalysed by glutamine synthetase: glnA (LAD35_11830).
* L-Glutamate <=> Ammonia. L-Glutamate + NAD+ + H2O <=> 2-Oxoglutarate + Ammonia + NADH + H+ (R00243, EC 1.4.1.3). Catalysed by glutamate dehydrogenase (NAD(P)+): LAD35_00965.
* L-Glutamate <=> Ammonia. L-Glutamate + NADP+ + H2O <=> 2-Oxoglutarate + Ammonia + NADPH + H+ (R00248, EC 1.4.1.13, 1.4.1.3, 1.4.1.4). Catalysed by glutamate dehydrogenase (NAD(P)+): LAD35_00965; glutamate dehydrogenase (NADP+): gdhA (LAD35_14480); glutamate synthase (NADPH) large chain: LAD35_17465; glutamate synthase (NADPH) small chain: LAD35_17460.
* L-Glutamine => L-Glutamate. 2 L-Glutamate + NADP+ <=> L-Glutamine + 2-Oxoglutarate + NADPH + H+ (R00114, EC 1.4.1.13). Catalysed by glutamate synthase (NADPH) large chain: LAD35_17465; glutamate synthase (NADPH) small chain: LAD35_17460.
* CO2 => HCO3-. HCO3- + H+ <=> CO2 + H2O (R10092, EC 4.2.1.1). Catalysed by carbonic anhydrase: LAD35_01160, can (LAD35_02770); carbonic anhydrase: LAD35_08645.
* 2-Nitropropane => Nitrite. Ethylnitronate + Oxygen + Reduced FMN <=> Acetaldehyde + Nitrite + FMN + H2O (R00025, EC 1.13.12.16). Catalysed by nitronate monooxygenase: LAD35_01625, LAD35_06320.

Other genes on the map:
* LAD35_01125: NarK/NasA family nitrate transporter [K02575]
* LAD35_01130: MFS transporter [K02575]
* LAD35_12040: ABC transporter substrate-binding protein [K15576]
* ntrB (LAD35_12035): nitrate ABC transporter permease [K15577]
* LAD35_12030: ABC transporter ATP-binding protein [K15578; EC 7.3.2.4]

The pathway described above: Nitrogen metabolism - Comamonas odontotermitis
KEGG pathway codo00910
Class: Metabolism > Energy metabolism

Modules complete in this genome:
* Assimilatory nitrate reduction, nitrate => ammonia (M00531)
